One subsystem of EMBL GEMs Pseudoxanthomonas indica P15, a genome-scale metabolic model of Pseudoxanthomonas indica P15: 19 reactions and 15 genes.
The model file names no subsystems; reactions are grouped by the subsystem or pathway that their identifiers have in BiGG, VMH, KEGG or MetaCyc, so a group may be only a fragment of its pathway.

1. 3-deoxy -D-manno-octulosonic -acid 8-phosphate synthase, EC 2.5.1.55
   D-Arabinose 5-phosphate + H2O + Phosphoenolpyruvate -> 3-Deoxy-D-manno-octulosonate 8-phosphate + Phosphate  (cytosol)
   Genes: WP_079725194.1

2. 3-deoxy-manno-octulosonate-8-phosphatase, EC 3.1.3.45
   H2O + 3-Deoxy-D-manno-octulosonate 8-phosphate -> 3-Deoxy-D-manno-2-octulosonate + Phosphate  (cytosol)
   Genes: WP_079725001.1

3. 3-deoxy-manno-octulosonate cytidylyltransferase, EC 2.7.7.38
   CTP + 3-Deoxy-D-manno-2-octulosonate -> CMP-3-deoxy-D-manno-octulosonate + Diphosphate  (cytosol)
   Genes: WP_079722675.1

4. 3-deoxy-D-manno-octulosonic acid transferase, EC 2.4.99.12
   CMP-3-deoxy-D-manno-octulosonate + 2,3,2'3'-Tetrakis(beta-hydroxymyristoyl)-D-glucosaminyl-1,6-beta-D-glucosamine 1,4'-bisphosphate -> CMP + H+ + KDO-lipid IV(A)  (cytosol)
   Genes: WP_079723657.1

5. 3-deoxy-D-manno-octulosonic acid transferase, EC 2.4.99.13
   CMP-3-deoxy-D-manno-octulosonate + KDO-lipid IV(A) -> CMP + H+ + KDO(2)-lipid IV(A)  (cytosol)
   Genes: WP_079723657.1

6. Endotoxin Synthesis (lauroyl transferase), EC 2.3.1.241
   Dodecanoyl-ACP (n-C12:0ACP) + KDO(2)-lipid IV(A) -> Acyl carrier protein + KDO(2)-lipid IV(A) with laurate  (cytosol)
   Genes: WP_079723658.1

7. UDP-N-acetylglucosamine acyltransferase, EC 2.3.1.129
   (R)-3-Hydroxytetradecanoyl-[acyl-carrier protein] + UDP-N-acetyl-D-glucosamine <-> Acyl carrier protein + UDP-3-O-(3-hydroxytetradecanoyl)-N-acetylglucosamine  (cytosol)
   Genes: WP_079722979.1 or (WP_079722979.1 and WP_079725431.1)

8. UDP-3-O-acetylglucosamine deacetylase, EC 3.5.1.108
   H2O + UDP-3-O-(3-hydroxytetradecanoyl)-N-acetylglucosamine -> Acetate + UDP-3-O-(3-hydroxytetradecanoyl)-D-glucosamine  (cytosol)
   Genes: WP_079724827.1

9. UDP-3-O-(3-hydroxymyristoyl)glucosamine acyltransferase, EC 2.3.1.191
   (R)-3-Hydroxytetradecanoyl-[acyl-carrier protein] + UDP-3-O-(3-hydroxytetradecanoyl)-D-glucosamine -> Acyl carrier protein + H+ + UDP-2,3-bis(3-hydroxytetradecanoyl)glucosamine  (cytosol)
   Genes: WP_079722977.1

10. Lipid A disaccaride synthase, EC 2.4.1.182
   2,3-Bis(3-hydroxytetradecanoyl)-beta-D-glucosaminyl 1-phosphate + UDP-2,3-bis(3-hydroxytetradecanoyl)glucosamine -> H+ + Lipid A Disaccharide + UDP  (cytosol)
   Genes: WP_079722980.1

11. Tetraacyldisaccharide 4'kinase, EC 2.7.1.130
   ATP + Lipid A Disaccharide -> ADP + H+ + 2,3,2'3'-Tetrakis(beta-hydroxymyristoyl)-D-glucosaminyl-1,6-beta-D-glucosamine 1,4'-bisphosphate  (cytosol)
   Genes: WP_079722676.1

12. UDP-sugar hydrolase, EC 3.6.1.54
   H2O + UDP-2,3-bis(3-hydroxytetradecanoyl)glucosamine -> 2 H+ + 2,3-Bis(3-hydroxytetradecanoyl)-beta-D-glucosaminyl 1-phosphate + UMP  (cytosol)
   Genes: WP_079723352.1 or WP_079725122.1

13. Endotoxin Synthesis (myristoyl transferase), EC 2.3.1.243
   KDO(2)-lipid IV(A) with laurate + Myristoyl-ACP (n-C14:0ACP) -> Acyl carrier protein + KDO(2)-lipid (A)  (cytosol)

14. Lipid A transport via ABC system (periplasm)
   ATP [cytosol] + H2O [cytosol] + KDO(2)-lipid (A) [cytosol] -> ADP [cytosol] + H+ [cytosol] + Phosphate [cytosol] + KDO(2)-lipid (A) [periplasm]
   Genes: WP_079724371.1 or WP_079725489.1

15. Lipid A transport via vector (periplasm to extracellular)
   KDO(2)-lipid (A) [periplasm] -> KDO(2)-lipid (A) [extracellular space]

16. Endotoxin Synthesis (palmitoleoyl ACP)
   Cis-hexadec-9-enoyl-[acyl-carrier protein] (n-C16:1) + KDO(2)-lipid IV(A) -> Acyl carrier protein + KDO(2)-lipid IV(A) with palmitoleoyl  (cytosol)
   Genes: WP_079723658.1

17. Endotoxin Synthesis (myristoyl transferase)
   KDO(2)-lipid IV(A) with palmitoleoyl + Myristoyl-ACP (n-C14:0ACP) -> Acyl carrier protein + Cold adapted KDO(2)-lipid (A)  (cytosol)

18. Lipid (cold) A transport via ABC system (periplasm)
   ATP [cytosol] + H2O [cytosol] + Cold adapted KDO(2)-lipid (A) [cytosol] -> ADP [cytosol] + H+ [cytosol] + Phosphate [cytosol] + Cold adapted KDO(2)-lipid (A) [periplasm]
   Genes: WP_079724371.1

19. Cold lipid A transport via vector (periplasm to extracellular)
   Cold adapted KDO(2)-lipid (A) [periplasm] -> Cold adapted KDO(2)-lipid (A) [extracellular space]

Genes: WP_079723658.1, WP_079722675.1, WP_079725001.1, WP_079725194.1, WP_079724371.1, WP_079725489.1, WP_079722980.1, WP_079723657.1, WP_079722676.1, WP_079722977.1, WP_079722979.1, WP_079725431.1, WP_079724827.1, WP_079723352.1, WP_079725122.1

Subsystem: Lipopolysaccharide Biosynthesis / Recycling